Phenylalanine metabolism in Ailuropoda melanoleuca
Subsystem of 9646 (GEMsforTrophicLevels), a genome-scale metabolic model of Ailuropoda melanoleuca. It holds 6 reactions and 3 genes.

- AKG + phenylalanine ⇌ glutamate + phenylpyruvate in the mitochondria. Phenylalanine Transaminase, Mitochondrial (EC 2.6.1.58), encoded by TAT or GOT2.
- NAD+ + Phenyllactate ⇌ H+ + NADH + phenylpyruvate in the cytosol. Formation of Phenyl-Lactate (EC 1.1.1.28), no gene assigned.
- H+ + NADPH + O2 + 3-(3-Hydroxy-Phenyl)Propionate → H2O + NADP+ + 3-(3-Hydroxy-Phenyl)Propionate Hydroxy Derivative in the cytosol. Hydroxylation of 3- (3-Hydroxyphenyl)Propionate (EC 3.1.1.4), no gene assigned. PMID 11375750.
- UDP-glucuronate + 3-(3-Hydroxy-Phenyl)Propionate Hydroxy Derivative → H+ + UDP + 3-(3-Hydroxy-Phenyl)Propionate Hydroxy Derivative Glucuronide in the cytosol. Glucuronidation of 3- (3-Hydroxyphenyl)Propionate Hydroxy Derivative, no gene assigned. PMID 11375750.
- ATP + CoA + phenylacetate → AMP + PPi + phenylacetyl-CoA in the mitochondria. Phenylacetate Coenzyme A Ligase, Mitochondrial, no gene assigned.
- glycine + phenylacetyl-CoA ⇌ CoA + H+ + phenylacetylglycine in the mitochondria. Glycine-N-Acetyltransferase, encoded by GLYAT. PMID 18854818, 21591676.

Genes: TAT, GOT2, GLYAT